One subsystem of Gut microbiome atlas model msp_1843, a genome-scale metabolic model of unclassified Bacteroides (metagenomic species pangenome msp_1843): 34 reactions.
The model file names no subsystems; reactions are grouped by the subsystem or pathway that their identifiers have in BiGG, VMH, KEGG or MetaCyc, so a group may be only a fragment of its pathway.

1. 5-Aminolevulinate hydro-lyase(adding 5-aminolevulinate and, EC 4.2.1.24
   2 5-Aminolevulinate => 2 H2O + H+ + Porphobilinogen  (cytosol)

2. Porphobilinogen ammonia-lyase (polymerizing), EC 2.5.1.61, 4.3.1.8
   H2O + 4 Porphobilinogen => 4 NH3 + Hydroxymethylbilane  (cytosol)

3. Hydroxymethylbilane hydro-lyase(cyclizing), EC 4.2.1.75
   Hydroxymethylbilane <=> H2O + UroporphyrinogenIII  (cytosol)

4. Protoporphyrin ferro-lyase, EC 4.99.1.1
   Protoporphyrin + Fe2+ => Heme + 2 H+  (cytosol)

5. (S)-4-Amino-5-oxopentanoate 4,5-aminomutase, EC 5.4.3.8
   5-Aminolevulinate <=> L-Glutamate1-semialdehyde  (cytosol)

6. L-glutamate-semialdehyde: NADP+, EC 1.2.1.70
   NADPH + H+ + L-Glutamyl-tRNA-Glu <=> NADP + L-Glutamate1-semialdehyde + tRNA-Glu  (cytosol)

7. L-Glutamate:tRNA(Glu) ligase (AMP-forming), EC 6.1.1.17, 6.1.1.24
   ATP + L-Glutamate + H+ + tRNA-Glu => PPi + AMP + L-Glutamyl-tRNA-Glu  (cytosol)

8. Nicotinate-nucleotide:dimethylbenzimidazole, EC 2.4.2.21
   Nicotinate ribonucleotide + Dimethylbenzimidazole <=> H+ + Niacin + alpha-Ribazole 5'-phosphate  (cytosol)

9. alpha-ribazole 5-phosphate phosphatase, EC 3.1.3.73
   H2O + alpha-Ribazole 5'-phosphate => Phosphate + H+ + alpha-Ribazole  (cytosol)

10. Adenosylcobalamin 5'-phosphate synthase, EC 2.7.8.26
   alpha-Ribazole + Adenosylcobinamide-GDP <=> GMP + Calomide  (cytosol)

11. cob(I)alamin adenosyltransferase, EC 2.5.1.17
   ATP + Cbl <=> Calomide + Triphosphate  (cytosol)

12. ATP:cob(I)yrinic acid-a,c-diamide Cobeta-adenosyltransferase, EC 2.5.1.17
   Triphosphate + Adenosyl cobyrinate diamide => ATP + Cob(I)yrinate diamide  (cytosol)

13. ATP:cobinamide Cobeta-adenosyltransferase, EC 2.5.1.17
   Triphosphate + Adenosyl cobinamide => ATP + Cobinamide  (cytosol)

14. precorrin-6Y:NADP+ oxidoreductase, EC 1.3.1.54
   NADP + Precorrin 6B <=> NADPH + H+ + Precorrin 6A  (cytosol)

15. adenosylcobyric acid synthase (glutamine-hydrolysing), EC 6.3.5.10
   4 H2O + 4 ATP + 4 L-Glutamine + Adenosyl cobyrinate diamide <=> 4 ADP + 4 Phosphate + 4 L-Glutamate + 4 H+ + Adenosylcobyric acid  (cytosol)

16. rxn06887, EC 6.3.5.9
   2 H2O + 2 ATP + 2 L-Glutamine + Hydrogenobyrinate <=> 2 ADP + 2 Phosphate + 2 L-Glutamate + 2 H+ + Hydrogenobyrinate diamide  (cytosol)

17. rxn06979, EC 6.3.1.-
   2 H2O + 2 ATP + 2 L-Glutamine + Cobyrinate <=> 2 ADP + 2 Phosphate + 2 L-Glutamate + 2 H+ + Cob(II)yrinate diamide  (cytosol)

18. cobaltochelatase, EC 6.6.1.2
   H2O + ATP + Co2+ + Hydrogenobyrinate diamide <=> ADP + Phosphate + 2 H+ + Cob(II)yrinate diamide  (cytosol)

19. adenosylcobyric acid:(R)-1-aminopropan-2-yl phosphate ligase, EC 6.3.1.10
   ATP + (R)-1-Aminopropan-2-yl phosphate + Adenosylcobyric acid <=> ADP + Phosphate + 2 H+ + Adenosyl cobinamide phosphate  (cytosol)

20. sirohydrochlorin cobalt-lyase, EC 4.99.1.3
   Cobalt-precorrin 2 => 2 H+ + Co2+ + Sirohydrochlorin  (cytosol)

21. precorrin-6A reductase, EC 1.3.1.54
   NADPH + H+ + Cobalt-precorrin 6 <=> NADP + Cobalt-precorrin 6B  (cytosol)

22. precorrin-8X methylmutase, EC 5.4.1.2
   Cobalt-precorrin 8 <=> Cobyrinate  (cytosol)

23. adenosylcobyric acid:(R)-1-aminopropan-2-ol ligase (ADP-forming), EC 6.3.1.10
   ADP + Phosphate + H+ + Adenosyl cobinamide => ATP + 1-Aminopropan-2-ol + Adenosylcobyric acid  (cytosol)

24. S-Adenosyl-L-methionine:precorrin-4 C20-methyltransferase, EC 2.1.1.130
   S-Adenosyl-L-methionine + H+ + Precorrin 2 <=> S-Adenosyl-homocysteine + Precorrin 3A  (cytosol)

25. S-Adenosyl-L-methionine:1-precorrin-6Y C5,15-methyltransferase, EC 2.1.1.132
   2 S-Adenosyl-L-methionine + Precorrin 6B <=> CO2 + 2 S-Adenosyl-homocysteine + 2 H+ + Precorrin 8  (cytosol)

26. S-Adenosyl-L-methionine:precorrin-3B C17-methyltransferase, EC 2.1.1.131
   S-Adenosyl-L-methionine + Precorrin 3B <=> S-Adenosyl-homocysteine + 2 H+ + Precorrin 4  (cytosol)

27. S-adenosyl-L-methionine:precorrin-4 C11 methyltransferase, EC 2.1.1.133
   S-Adenosyl-L-methionine + Precorrin 4 <=> S-Adenosyl-homocysteine + H+ + Precorrin 5  (cytosol)

28. precorrin-3B C17-methyltransferase, EC 2.1.1.131
   S-Adenosyl-L-methionine + Cobalt-precorrin 3 <=> S-Adenosyl-homocysteine + H+ + Cobalt-precorrin 4  (cytosol)

29. cobalt-precorrin-4 methyltransferase, EC 2.1.1.133
   S-Adenosyl-L-methionine + Cobalt-precorrin 4 <=> S-Adenosyl-homocysteine + Cobalt-precorrin 5  (cytosol)

30. rxn07587, EC 2.1.1.195
   S-Adenosyl-homocysteine + H+ + Cobalt-precorrin 6 => S-Adenosyl-L-methionine + Cobalt-precorrin 5B  (cytosol)

31. coproporphyrinogen-III:S-adenosyl-L-methionine, EC 1.3.99.22
   2 S-Adenosyl-L-methionine + CoproporphyrinogenIII <=> 2 CO2 + 2 L-Methionine + ProtoporphyrinogenIX + 2 5'-Deoxyadenosine  (cytosol)

32. S-adenosyl-L-methionine:cobalt-factor-II C20-methyltransferase, EC 2.1.1.151
   S-Adenosyl-L-methionine + Cobalt-precorrin 2 <=> S-Adenosyl-homocysteine + Cobalt-factor III  (cytosol)

33. rxn07586, EC 3.7.1.12
   H+ + Acetaldehyde + Cobalt-precorrin 5B => H2O + Cobalt-precorrin 5  (cytosol)

34. Precorrin 8X 11,12-methylmutase, EC 5.4.1.2
   H+ + Precorrin 8 <=> Hydrogenobyrinate  (cytosol)

Subsystem: Porphyrin and chlorophyll metabolism